Target: Pomt1
Organism: Mus musculus (translated from human by orthology)
Identifier: Q8R2R1
Protein name: Protein O-mannosyl-transferase 1

Regulation collected from pathway and interaction resources:
1. E2f4 (Transcription factor E2F4) regulates transcription of Pomt1 [HTRIdb; PMID 17531812]